Organism: Neptunomonas concharum JCM17730, genome GCF_008630635.1 (Gammaproteobacteria); 8 of 9 orthologous groups of one pathway present.

- SecA, Preprotein translocase subunit SecA (COG0653): F0U83_RS04555 (WP_138988740.1, 910 aa)
- SecB, Preprotein translocase subunit SecB (COG1952): F0U83_RS14885 (WP_138989020.1, 156 aa)
- SecE, Preprotein translocase subunit SecE (COG0690): F0U83_RS15830 (WP_246077812.1, 122 aa)
- SecG, Protein translocase subunit SecG (COG1314): F0U83_RS15260 (WP_138989060.1, 118 aa)
- SecY, Preprotein translocase subunit SecY (COG0201): F0U83_RS15665 (WP_138988146.1, 442 aa)
- Srp, Signal recognition particle GTPase Srp/Ffh (COG0541): F0U83_RS02365 (WP_138986342.1, 461 aa)
- FtsY, Signal recognition particle GTPase FtsY (COG0552): F0U83_RS09570 (WP_150036807.1, 418 aa)
- YidC, Membrane protein insertase Oxa1/YidC/SpoIIIJ (COG0706): F0U83_RS16910 (WP_138985912.1, 556 aa)
Not found in this genome: Oxa1 (COG1422)

Pathway or system: Sec pathway.
